Organism: Prunus persica
Source: PpersicaCyc enzyme list, placed on PMN pathways by enzyme name (computationally predicted pathway/genome database)

Steps:
1. L-serine + a tetrahydrofolate <=> glycine + a 5,10-methylenetetrahydrofolate + H2O (EC 2.1.2.1)
   enzyme: 5,10-methylenetetrahydrofolate:glycine hydroxymethyltransferase, encoded by Prupe.1G507600, Prupe.6G209100, Prupe.1G539400, Prupe.1G165100, Prupe.6G167300, Prupe.1G507500, Prupe.8G013000, Prupe.3G165800
   follows step 3, 6
2. a 5,10-methylenetetrahydrofolate + dUMP => dTMP + a 7,8-dihydrofolate (EC 2.1.1.45)
   enzyme: thymidylate synthase, encoded by Prupe.8G092500
   follows step 4
3. a 7,8-dihydrofolate + NADPH + H+ => a tetrahydrofolate + NADP+ (EC 1.5.1.3)
   enzyme: dihydrofolate reductase, encoded by Prupe.7G024500, Prupe.8G092500, Prupe.1G526700
4. glycine + a tetrahydrofolate + NAD+ => a 5,10-methylenetetrahydrofolate + ammonium + CO2 + NADH (EC 1.4.1.27)
   enzyme: gcv system, encoded by Prupe.3G186700, Prupe.4G112700
   follows step 6
5. a 5,10-methylenetetrahydrofolate + H+ + NADH => a 5-methyltetrahydrofolate + NAD+ (EC 1.5.1.20)
   enzyme: 5,10-methylenetetrahydrofolate reductase, encoded by Prupe.7G271500
   follows step 1
6. L-homocysteine + a 5-methyltetrahydrofolate => L-methionine + a tetrahydrofolate (EC 2.1.1.13)
   no enzyme is linked to this step in the database
7. a tetrahydrofolate + ATP + formate <=> an N10-formyltetrahydrofolate + ADP + phosphate (EC 6.3.4.3)
   enzyme: formate:tetrahydropteroylpolyglutamate ligase, encoded by Prupe.6G013000
8. a 5,10-methylenetetrahydrofolate + NADP+ <=> a 5,10-methenyltetrahydrofolate + NADPH (EC 1.5.1.5)
   enzyme: methylenetetrahydrofolate dehydrogenase, encoded by Prupe.6G300800, Prupe.6G126200, Prupe.2G162600, Prupe.8G257500, Prupe.1G144700
   follows step 1, 4
9. a (6S)-5-formyltetrahydrofolate + ATP => a 5,10-methenyltetrahydrofolate + ADP + phosphate (EC 6.3.3.2)
   enzyme: 5-formyltetrahydrofolate cyclo-ligase, encoded by Prupe.3G232700, Prupe.5G182700, Prupe.1G263300, Prupe.3G232600
   follows step 10
10. a 5,10-methenyltetrahydrofolate + H2O => a (6S)-5-formyltetrahydrofolate + H+
   no enzyme is linked to this step in the database
   follows step 8
11. a 5,10-methenyltetrahydrofolate + H2O <=> an N10-formyltetrahydrofolate + H+ (EC 3.5.4.9)
   enzyme: methenyltetrahydrofolate cyclohydrolase, encoded by Prupe.6G300800, Prupe.6G126200, Prupe.2G162600, Prupe.8G257500, Prupe.1G144700
   follows step 9, 8

Genes (24): Prupe.1G507600, Prupe.6G209100, Prupe.1G539400, Prupe.1G165100, Prupe.6G167300, Prupe.1G507500, Prupe.8G013000, Prupe.3G165800, Prupe.8G092500, Prupe.7G024500, Prupe.1G526700, Prupe.3G186700, Prupe.4G112700, Prupe.7G271500, Prupe.6G013000, Prupe.6G300800, Prupe.6G126200, Prupe.2G162600, Prupe.8G257500, Prupe.1G144700, Prupe.3G232700, Prupe.5G182700, Prupe.1G263300, Prupe.3G232600

The pathway described above is: folate transformations II

Identifier: PWY-3841
Pathway class: Folate Transformations
Evidence in the reference record: computational

Summary (from the reference record of this pathway):
General information: The formation of the formyl and methyl derivatives of tetrahydrofolate (vitamin B9) (tetrahydrofolate biosynthesis II) directly involved in or representing sidesteps of the biosynthesis of this vital cofactors [PMID 9190084] [PMID 10785666] is displayed in this pathway. Folates are involved in a wide range of key metabolic functions in plants [PMID 11960743] [PMID 12644692] mediating fluxes through C1-pathways with a high demand for methylated compounds such as secondary metabolites [PMID 11337394]. Plants prefer the polyglutamylated forms of folates (compare folate polyglutamylation, folate polyglutamylation II) since the turnover rate of those compounds is markedly increased [PMID 9190084] and meets the high demands for folates as observed in plants [PMID 11960743]. In addition the conjugated forms of folate facilitate the retention of the vitamin within the cell and its subcellular compartments [PMID 1916088]. The plant enzymes involved in this pathway, although essentially catalyzing the same steps, have been found to differ in many regards from their bacterial counterparts [PMID 9190084] [PMID 14745019] [PMID 15500462]. Special information: Folates are tripartite molecules and are made up of pterin, p-aminobenzoate (pPABA) and glutamate moieties. The one-carbon units are either attached to the N-5 of the pterin moietie, to the N-10 of the pPAPA moiety or are brigded in between those two (e.g. 5,10-methenyl or methylene-THF). The different forms of folates are jointly connected and easily convertible into each other through a tight network of reactions (folate transformations I). Most of the enzymes have been identified in plants but some of them such as the formyltetrahydrofolate deformylase, presumably involved in the mutual conversion of tetrahydrofolate and its 10-formyl derivative remain to be demonstrated. Among the many folates (6S)-5-formyl-tetrahydrofolate mono-L-glutamate is the most enigmatic compound involved in the folate biosynthesis. (6S)-5-formyl-tetrahydrofolate mono-L-glutamate is the only folate derivative that does not serve as a cofactor in the C1-metabolism, but it is the most frequent and stable form of folates found in plants [PMID 8480361]. Moreover, (6S)-5-formyl-tetrahydrofolate mono-L-glutamate is known to inhibit most of the folate dependent enzymes at physiological concentrations. The biological role of this compound is still poorly understood but it has been discussed as factor involved in the regulation of essential biosynthetic steps such as the formation of serine during photorespiration [PMID 15888445] [PMID 12207015]. The complete set of folate enzymes is only present in mitochondria. However, the recent discovery that folylpolyglutamate synthases are present in cytosol, mitochondria and plastids with each of them encoded by a different gene in Arabidopsis thaliana [PMID 11752472] points to the fact that at least parts of the pathway can be carried out independently in those compartments. Interestingly, the enzyme hydrolyzing the polyglutamylated folates (γ-glutamyl hydrolase) has been found to be an extracellular enzyme in plants [PMID 8912628]. Consequently, the transport and exact conversion of folates and their derivatives within the different cell compartments and their regulation pattern remains to be clarified before successfully attempting the endeavor to genetically engineer this pathway.
